Generation of superoxide radicals

Organism: Marchantia polymorpha
Source: Plant Reactome R-MPO-9607185

Inferred computationally, by protein orthology, from the curated rice pathway; names of forms and residue numbers follow that pathway's proteins.

Parent pathway: Reactive oxygen species (ROS) homeostasis

Steps (the source gives no order):

1. RBOH generate superoxide from oxygen in plastid
NADPH [plastid stroma] + 2 O2 [plastid] → H+ [plastid stroma] + NADP+ [plastid stroma] + 2 O2.- [chloroplast]
Catalyst: RBOH / NADPH oxidase [chloroplast thylakoid membrane], superoxide-generating NAD(P)H oxidase activity (EC 1.6.3)
Where:
  O2.- = superoxide
  RBOH / NADPH oxidase = any of RBOHE, RBOHF
Leads on, in another pathway, to: Superoxide dismutase plastid (in Removal of superoxide radicals)

2. peroxidase (ROS generating) activity in extracellular matrix
2 H2O + 2 phenoxyl radical of a phenolic donor → H2O2 + 2 phenolic donor
Location: extracellular region
Where:
  phenoxyl radical of a phenolic donor = phenolic radical donor
Leads on, in another pathway, to: peroxidase (oxidase) activity in extracellular matrix (in Removal of superoxide radicals)

3. Expression of peroxidases
Outputs: OsPRX95 (Mp8g09900)
Location: extracellular region

Members (1): Mp8g09900
Oryza sativa Japonica Group genes: RBOHE, RBOHF